A KEGG organism pathway
Organism: Bartonella kosoy (Prokaryotes > Bacteria > Alphaproteobacteria > Bartonella)
Projected from a reference pathway through KEGG orthologs, so not all of it need apply to this organism.

Genes
* D1093_07850: D-alanine--D-alanine ligase [K01921; EC 6.3.2.4]
* alr (D1093_08500): alanine racemase [K01775; EC 5.1.1.1]
* D1093_07885: UDP-N-acetylmuramoylalanyl-D-glutamyl-2,6-diaminopimelate--D-alanyl-D-alanine ligase [K01929; EC 6.3.2.10]
* D1093_07880: phospho-N-acetylmuramoyl-pentapeptide-transferase [K01000; EC 2.7.8.13]
* murG (D1093_07865): undecaprenyldiphospho-muramoylpentapeptide beta-N-acetylglucosaminyltransferase [K02563; EC 2.4.1.227]

Name of this pathway: Vancomycin resistance - Bartonella kosoy
KEGG pathway bky01502
Class: Human Diseases > Drug resistance: antimicrobial
